# Circadian rhythm - plant - Carya illinoinensis (pecan)
KEGG pathway cill04712
Organism: Carya illinoinensis (pecan) (Eukaryotes > Plants > Eudicots > Walnut family)
Projected from a reference pathway through KEGG orthologs, so not all of it need apply to this organism.
Class: Organismal Systems > Environmental adaptation

## Interactions and regulation (reference wiring, genes placed by orthology)
  Key: -> activation, -| inhibition, => induced expression, =| repressed expression, --- binding, -+- dissociation, ..> indirect effect, -/- lost interaction, ... state change.
  the complex of 122317963 [PHYB] + 122304074 [PIF3]/122317167 [PIF3] => 122312507 [LHY]/122300088 [LHY]
  122312507 [LHY]/122300088 [LHY] =| 122281542 [TOC1]/122289243 [TOC1]; 122310858 [TCP21]/122314270 [TCP21]
  122281542 [TOC1]/122289243 [TOC1] -| 122310858 [TCP21]/122314270 [TCP21]
  122281542 [TOC1]/122289243 [TOC1] =| 122297140 [GI]/122299465 [GI]
  122304074 [PIF3]/122317167 [PIF3] --- 122317963 [PHYB]
  122295406 [ELF3]/122299093 [ELF3]/122281641 [ELF3] -| 122317963 [PHYB]
  122317963 [PHYB] ... 122317963 [PHYB]
  122289891 [PRR7]/122294153 [PRR7] =| 122312507 [LHY]/122300088 [LHY]
  122311215 [PRR5] group (122311215 [PRR5], 122312108 [PRR5], 122300083 [PRR5], 122314015 [PRR5]) =| 122312507 [LHY]/122300088 [LHY]
  122318200 [PHYA] ... 122318200 [PHYA]
  122304074 [PIF3]/122317167 [PIF3] --- 122318200 [PHYA]
  122316038 [CRY1] group (122316038 [CRY1], 122318548 [CRY1], 122277044 [CRY2], 122300685 [CRY2]) -| the complex of 122277002 [RFWD2]/122303231 [RFWD2]/122303750 [RFWD2] + 122295406 [ELF3]/122299093 [ELF3]/122281641 [ELF3]; the complex of 122277002 [RFWD2]/122303231 [RFWD2]/122303750 [RFWD2] + 122282987 [SPA1_2] group (122282987 [SPA1_2], 122289655 [SPA1_2], 122290496 [SPA3_4], 122280492 [SPA3_4])
  the complex of 122277002 [RFWD2]/122303231 [RFWD2]/122303750 [RFWD2] + 122282987 [SPA1_2] group -| 122314920 [HY5]/122318413 [HY5] (ubiquitination)
  the complex of 122277002 [RFWD2]/122303231 [RFWD2]/122303750 [RFWD2] + 122295406 [ELF3]/122299093 [ELF3]/122281641 [ELF3] -| 122297140 [GI]/122299465 [GI] (ubiquitination)
  122297140 [GI]/122299465 [GI] -> the complex of 122313757 [FKF1] + 122297140 [GI]/122299465 [GI]; the complex of 122315677 [ZTL]/122318620 [ZTL] + 122297140 [GI]/122299465 [GI]
  122297140 [GI]/122299465 [GI] => 122302282 [CO]/122308108 [CO]
  the complex of 122315677 [ZTL]/122318620 [ZTL] + 122297140 [GI]/122299465 [GI] -| 122281542 [TOC1]/122289243 [TOC1] (ubiquitination)
  122302282 [CO]/122308108 [CO] => 122315302 [FT]/122316869 [FT]
  122303805 [PAP1]/122305581 [PAP1] => 122296179 [CHS] group (122296179 [CHS], 122296210 [CHS], 122300292 [CHS], 122314943 [CHS], 122302212 [CHS], 122316397 [CHS])

## Genes
  122317963: phytochrome [K12121]
  122318200: phytochrome A1 [K12120]
  122304074: transcription factor PIF3-like [K12126]
  122317167: transcription factor PHYTOCHROME INTERACTING FACTOR-LIKE 15-like isoform X1 [K12126]
  122295406: protein EARLY FLOWERING 3-like [K12125]
  122299093: protein EARLY FLOWERING 3-like isoform X1 [K12125]
  122281641: protein EARLY FLOWERING 3-like [K12125]
  122289891: two-component response regulator-like PRR37 isoform X1 [K12129]
  122294153: two-component response regulator-like PRR37 [K12129]
  122311215: two-component response regulator-like PRR95 isoform X1 [K12130]
  122312108: two-component response regulator-like APRR3 isoform X1 [K12130]
  122300083: two-component response regulator-like PRR95 isoform X1 [K12130]
  122314015: two-component response regulator-like APRR9 isoform X1 [K12130]
  122312507: protein LATE ELONGATED HYPOCOTYL-like isoform X1 [K12133]
  122300088: protein LATE ELONGATED HYPOCOTYL-like isoform X1 [K12133]
  122296018: casein kinase II subunit alpha isoform X1 [K03097; EC 2.7.11.1]
  122296074: casein kinase II subunit alpha-2 isoform X1 [K03097; EC 2.7.11.1]
  122304565: casein kinase II subunit alpha-like [K03097; EC 2.7.11.1]
  122304668: casein kinase II subunit alpha-2-like [K03097; EC 2.7.11.1]
  122281964: casein kinase II subunit beta-1-like isoform X1 [K03115]
  122290016: casein kinase II subunit beta-2 isoform X1 [K03115]
  122291693: putative casein kinase II subunit beta-4 isoform X1 [K03115]
  122294243: putative casein kinase II subunit beta-4 isoform X1 [K03115]
  122310858: transcription factor TCP7-like [K16221]
  122314270: transcription factor TCP7-like [K16221]
  122281542: two-component response regulator-like APRR1 [K12127]
  122289243: two-component response regulator-like APRR1 [K12127]
  122315677: adagio protein 1 [K12115]
  122318620: adagio protein 1-like [K12115]
  122297140: protein GIGANTEA-like isoform X1 [K12124]
  122299465: protein GIGANTEA-like isoform X1 [K12124]
  122303805: transcription factor MYB90-like [K16166]
  122305581: transcription factor MYB114-like [K16166]
  122296179: chalcone synthase-like [K00660; EC 2.3.1.74]
  122296210: chalcone synthase-like [K00660; EC 2.3.1.74]
  122300292: chalcone synthase 2-like [K00660; EC 2.3.1.74]
  122314943: chalcone synthase 2 [K00660; EC 2.3.1.74]
  122302212: chalcone synthase-like [K00660; EC 2.3.1.74]
  122316397: chalcone synthase 2 [K00660; EC 2.3.1.74]
  122316038: cryptochrome-1-like isoform X1 [K12118]
  122318548: cryptochrome-1 isoform X1 [K12118]
  122277044: cryptochrome-1-like isoform X1 [K12119]
  122300685: cryptochrome-1-like [K12119]
  122277002: E3 ubiquitin-protein ligase COP1-like isoform X1 [K10143; EC 2.3.2.27]
  122303231: WD repeat-containing protein RUP2-like [K10143; EC 2.3.2.27]
  122303750: E3 ubiquitin-protein ligase COP1-like [K10143; EC 2.3.2.27]
  122313757: adagio protein 3 [K12116]
  122302282: zinc finger protein CONSTANS-LIKE 2-like [K12135]
  122308108: zinc finger protein CONSTANS-LIKE 2-like [K12135]
  122315302: protein HEADING DATE 3A-like [K16223]
  122316869: protein HEADING DATE 3A-like [K16223]
  122282987: protein SPA1-RELATED 2-like [K16240]
  122289655: protein SPA1-RELATED 2-like [K16240]
  122290496: protein SPA1-RELATED 3-like isoform X1 [K26557]
  122280492: protein SPA1-RELATED 3-like isoform X1 [K26557]
  122314920: transcription factor HY5-like isoform X1 [K16241]
  122318413: transcription factor HY5-like [K16241]
